L-arginine biosynthesis in Cyclobacterium amurskyense

Class: Amino-acid biosynthesis. Proteins placed by automatic annotation (unreviewed entries).

Sub-pathway: N(2)-acetyl-L-ornithine from L-glutamate
Step 1 of 4: amino-acid N-acetyltransferase (EC 2.3.1.1); glutamate N-acetyltransferase (EC 2.3.1.35). Genes: argJ (CA2015_3864, A0A0H4PFG9)
  L-glutamate + acetyl-CoA = N-acetyl-L-glutamate + CoA + H(+) [RHEA:24292]
  N(2)-acetyl-L-ornithine + L-glutamate = N-acetyl-L-glutamate + L-ornithine [RHEA:15349]
Step 2 of 4: acetylglutamate kinase (EC 2.7.2.8). Genes: argB (CA2015_3861, A0A0H4PJU3), argB (CA2015_4618, A0A0H4PLP1)
  N-acetyl-L-glutamate + ATP = N-acetyl-L-glutamyl 5-phosphate + ADP [RHEA:14629]
Step 3 of 4: N-acetyl-gamma-glutamyl-phosphate reductase (EC 1.2.1.38). Genes: argC (CA2015_3863, A0A0H4PJK1), argC (CA2015_4615, A0A0H4PLQ0)
  N-acetyl-L-glutamate 5-semialdehyde + phosphate + NADP(+) = N-acetyl-L-glutamyl 5-phosphate + NADPH + H(+) [RHEA:21588]
Step 4 of 4: acetylornithine transaminase (EC 2.6.1.11). Genes: argD (CA2015_3862, A0A0H4PG73)
  N(2)-acetyl-L-ornithine + 2-oxoglutarate = N-acetyl-L-glutamate 5-semialdehyde + L-glutamate [RHEA:18049]

Sub-pathway: carbamoyl phosphate from bicarbonate
Step 1 of 1: carbamoyl-phosphate synthase (glutamine-hydrolyzing) (EC 6.3.5.5). Genes: carA (CA2015_2546, A0A0H4PUH0)
  hydrogencarbonate + L-glutamine + 2 ATP + H2O = carbamoyl phosphate + L-glutamate + 2 ADP + phosphate + 2 H(+) [RHEA:18633]
  L-glutamine + H2O = L-glutamate + NH4(+) [RHEA:15889]

Sub-pathway: L-arginine from L-ornithine and carbamoyl phosphate
Step 3 of 3: argininosuccinate lyase (EC 4.3.2.1). Genes: argH (CA2015_4620, A0A0H4PLQ2)
  2-(N(omega)-L-arginino)succinate = fumarate + L-arginine [RHEA:24020]

Not placed at a step:
Member: N-succinylornithine carbamoyltransferase (EC 2.1.3.11). Genes: argF' (CA2015_4617, A0A0H4PZZ0)
  N(2)-succinyl-L-ornithine + carbamoyl phosphate = N(2)-succinyl-L-citrulline + phosphate + H(+) [RHEA:25884]
Other members. Genes: CA2015_4614 (A0A0H4PII2)
